Chorismate biosynthesis in Rhododendron williamsianum

Class: Metabolic intermediate biosynthesis. Proteins placed by automatic annotation (unreviewed entries).

Sub-pathway: chorismate from D-erythrose 4-phosphate and phosphoenolpyruvate
Step 1 of 7: 3-deoxy-7-phosphoheptulonate synthase (EC 2.5.1.54). Genes: C3L33_19752 (A0A6A4KY39), C3L33_10689 (A0A6A4LI62), C3L33_09198 (A0A6A4LWV0), C3L33_01880 (A0A6A4M807)
  D-erythrose 4-phosphate + phosphoenolpyruvate + H2O = 7-phospho-2-dehydro-3-deoxy-D-arabino-heptonate + phosphate [RHEA:14717]
Step 5 of 7: shikimate kinase (EC 2.7.1.71). Genes: C3L33_21526 (A0A6A4KEH0), C3L33_18216 (A0A6A4L0W4)
  shikimate + ATP = 3-phosphoshikimate + ADP + H(+) [RHEA:13121]
Step 6 of 7: 3-phosphoshikimate 1-carboxyvinyltransferase (EC 2.5.1.19). Genes: C3L33_08091 (A0A6A4LV35)
  3-phosphoshikimate + phosphoenolpyruvate = 5-O-(1-carboxyvinyl)-3-phosphoshikimate + phosphate [RHEA:21256]

Not placed at a step:
Other members. Genes: C3L33_16754 (A0A6A4KUG8), C3L33_09011 (A0A6A4LEM3), C3L33_09010 (A0A6A4LMQ7), C3L33_07561 (A0A6A4M143)
